IMP biosynthesis via salvage pathway in Bacteroides oleiciplenus YIT 12058

Class: Purine metabolism. Proteins placed by automatic annotation (unreviewed entries).

Sub-pathway: IMP from hypoxanthine
Step 1 of 1: hypoxanthine phosphoribosyltransferase (EC 2.4.2.8). Genes: HMPREF9447_04100 (K9ECX9)
  GMP + diphosphate = guanine + 5-phospho-alpha-D-ribose 1-diphosphate [RHEA:25424]
  IMP + diphosphate = hypoxanthine + 5-phospho-alpha-D-ribose 1-diphosphate [RHEA:17973]
